Organism: Fodinibius roseus. Proteins placed by automatic annotation (unreviewed entries).

Sub-pathway: AMP from IMP
Step 1 of 2: adenylosuccinate synthase (EC 6.3.4.4). Genes: purA (SAMN05443144_11718, A0A1M5GDP1)
  IMP + L-aspartate + GTP = N(6)-(1,2-dicarboxyethyl)-AMP + GDP + phosphate + 2 H(+) [RHEA:15753]
Step 2 of 2: adenylosuccinate lyase (EC 4.3.2.2). Genes: SAMN05443144_111114 (A0A1M5DHP4)
  (2S)-2-[5-amino-1-(5-phospho-beta-D-ribosyl)imidazole-4-carboxamido]succinate = 5-amino-1-(5-phospho-beta-D-ribosyl)imidazole-4-carboxamide + fumarate [RHEA:23920]
  N(6)-(1,2-dicarboxyethyl)-AMP = fumarate + AMP [RHEA:16853]

Pathway: AMP biosynthesis via de novo pathway (purine metabolism) in Fodinibius roseus.
